Organism: Medicago truncatula
Source: MapMan bin assignment (PLAZA 5.0)

Genes assigned to this bin (2):
- Medtr1g105480
- Medtr4g081130

MapMan bin: Coenzyme metabolism > thiamine pyrophosphate biosynthesis > thiazole biosynthesis > biosynthetic protein (Thi4)
Identifier: 7.2.2.1
Parent bin: Coenzyme metabolism > thiamine pyrophosphate biosynthesis > thiazole biosynthesis
